Fatty acid biosynthesis in Pseudoclavibacter caeni

Class: Lipid metabolism. Proteins placed by automatic annotation (unreviewed entries).

Member: beta-ketoacyl-[acyl-carrier-protein] synthase III (EC 2.3.1.180). Genes: fabH (F8O02_02615, A0A7C8FT93)
  malonyl-[ACP] + acetyl-CoA + H(+) = 3-oxobutanoyl-[ACP] + CO2 + CoA [RHEA:12080]
Other members. Genes: acpP (F8O02_02610, A0A7C8BNJ9)
